Organism: Clostridium ultunense Esp, genome GCF_900120235.1 (Tissierellia); 5 of 16 orthologous groups of one pathway present.

- AcnA, Aconitase A (COG1048; EC 4.2.1.3): CUESP1_RS09880 (WP_109840641.1, 641 aa)
  citrate = D-threo-isocitrate
- LeuB, Isocitrate dehydrogenase (COG0473; EC 1.1.1.42): CUESP1_RS09875 (WP_005586872.1, 333 aa)
  D-threo-isocitrate + NADP(+) = 2-oxoglutarate + CO2 + NADPH
- SucD, Succinyl-CoA synthetase, alpha subunit (COG0074; EC 6.2.1.5): CUESP1_RS10675 (WP_005588852.1, 512 aa)
  succinate + ATP + CoA = succinyl-CoA + ADP + phosphate
- FumA, Fumarate hydratase class I, C-terminal domain (COG1838; EC 4.2.1.2): CUESP1_RS04145 (WP_081722751.1, 101 aa)
  (S)-malate = fumarate + H2O
- Mdh, Malate dehydrogenase (COG0039; EC 1.1.1.37): CUESP1_RS14685 (WP_005587397.1, 416 aa)
  (S)-malate + NAD(+) = oxaloacetate + NADH + H(+)
Not found in this genome: GltA (COG0372), AcnB (COG1049), Icd (COG0538), IcdM (COG2838), SucA (COG0567), SucC (COG0045), SdhA (COG1053), SdhB/FrdB (COG0479), TtdA (COG1951), FumC (COG0114), AllD (COG2055)

Pathway or system: TCA cycle.
